L-lysine biosynthesis via DAP pathway in Affinibrenneria salicis

Class: Amino-acid biosynthesis. Proteins placed by automatic annotation (unreviewed entries).

Sub-pathway: (S)-tetrahydrodipicolinate from L-aspartate
Step 1 of 4: aspartate kinase (EC 2.7.2.4). Genes: lysC (FJU30_24505, A0A5J5FSJ0)
  L-aspartate + ATP = 4-phospho-L-aspartate + ADP [RHEA:23776]
Step 1 of 4: aspartate kinase (EC 2.7.2.4); homoserine dehydrogenase (EC 1.1.1.3). Genes: FJU30_16525 (A0A5J5FXF2), thrA (FJU30_01405, A0A5J5G7T9)
  L-aspartate + ATP = 4-phospho-L-aspartate + ADP [RHEA:23776]
  L-homoserine + NAD(+) = L-aspartate 4-semialdehyde + NADH + H(+) [RHEA:15757]
  L-homoserine + NADP(+) = L-aspartate 4-semialdehyde + NADPH + H(+) [RHEA:15761]
Step 2 of 4: aspartate-semialdehyde dehydrogenase (EC 1.2.1.11). Genes: asd (FJU30_21725, A0A5J5FTK0)
  L-aspartate 4-semialdehyde + phosphate + NADP(+) = 4-phospho-L-aspartate + NADPH + H(+) [RHEA:24284]
Step 3 of 4: 4-hydroxy-tetrahydrodipicolinate synthase (EC 4.3.3.7). Genes: dapA (FJU30_14960, A0A5J5FXZ1), dapA (FJU30_11835, A0A5J5G067)
  L-aspartate 4-semialdehyde + pyruvate = (2S,4S)-4-hydroxy-2,3,4,5-tetrahydrodipicolinate + H2O + H(+) [RHEA:34171]
Step 4 of 4: 4-hydroxy-tetrahydrodipicolinate reductase (EC 1.17.1.8). Genes: dapB (FJU30_01315, A0A5J5G6S3)
  (S)-2,3,4,5-tetrahydrodipicolinate + NADP(+) + H2O = (2S,4S)-4-hydroxy-2,3,4,5-tetrahydrodipicolinate + NADPH + H(+) [RHEA:35331]
  (S)-2,3,4,5-tetrahydrodipicolinate + NAD(+) + H2O = (2S,4S)-4-hydroxy-2,3,4,5-tetrahydrodipicolinate + NADH + H(+) [RHEA:35323]

Sub-pathway: LL-2,6-diaminopimelate from (S)-tetrahydrodipicolinate (succinylase route)
Step 1 of 3: 2,3,4,5-tetrahydropyridine-2,6-dicarboxylate N-succinyltransferase (EC 2.3.1.117). Genes: dapD (FJU30_22275, A0A5J5FSG8)
  (S)-2,3,4,5-tetrahydrodipicolinate + succinyl-CoA + H2O = (S)-2-succinylamino-6-oxoheptanedioate + CoA [RHEA:17325]
Step 2 of 3: succinyldiaminopimelate transaminase (EC 2.6.1.17); acetylornithine transaminase (EC 2.6.1.11). Genes: argD (FJU30_21440, A0A5J5FSD8), astC (FJU30_12560, A0A5J5G2I8)
  N-succinyl-(2S,6S)-2,6-diaminopimelate + 2-oxoglutarate = (S)-2-succinylamino-6-oxoheptanedioate + L-glutamate [RHEA:11960]
  N(2)-acetyl-L-ornithine + 2-oxoglutarate = N-acetyl-L-glutamate 5-semialdehyde + L-glutamate [RHEA:18049]
Step 3 of 3: succinyl-diaminopimelate desuccinylase (EC 3.5.1.18). Genes: dapE (FJU30_11790, A0A5J5G0V2)
  N-succinyl-(2S,6S)-2,6-diaminopimelate + H2O = (2S,6S)-2,6-diaminopimelate + succinate [RHEA:22608]

Sub-pathway: DL-2,6-diaminopimelate from LL-2,6-diaminopimelate
Step 1 of 1: diaminopimelate epimerase (EC 5.1.1.7). Genes: dapF (FJU30_21830, A0A5J5FTM3)
  (2S,6S)-2,6-diaminopimelate = meso-2,6-diaminopimelate [RHEA:15393]

Sub-pathway: L-lysine from DL-2,6-diaminopimelate
Step 1 of 1: diaminopimelate decarboxylase (EC 4.1.1.20). Genes: lysA (FJU30_00630, A0A5J5G977)
  meso-2,6-diaminopimelate + H(+) = L-lysine + CO2 [RHEA:15101]
